Peroxisome - Dolichospermum compactum
KEGG pathway dcm04146
Organism: Dolichospermum compactum (Prokaryotes > Bacteria > Cyanobacteriota > Dolichospermum)
Derived from the reference map by orthology, which does not show that the pathway is active here.
Only part of this genome's gene assignments is listed here.
Class: Cellular Processes > Transport and catabolism

[Genes]
  icd (NIES806_46780): (GenBank) isocitrate dehydrogenase [K00031; EC 1.1.1.42]
  NIES806_17930: alanine--glyoxylate aminotransferase [K00830; EC 2.6.1.44, 2.6.1.45, 2.6.1.51]
  NIES806_13930: AMP-dependent synthetase and ligase [K01897; EC 6.2.1.3]
  sodB (NIES806_01700): (GenBank) iron superoxide dismutase [K04564; EC 1.15.1.1]
